One subsystem of AGORA2 Pseudomonas oleovorans MOIL14HWK12, a genome-scale metabolic model of Pseudomonas oleovorans MOIL14HWK12, version 2.01: 17 reactions and 15 genes.
Reactions are grouped by the subsystem they have in other AGORA2 strains.

1. L-aspartate oxidase, EC 1.4.3.16
   L-aspartate + H2O + O2 => Hydrogen peroxide + Ammonium + Oxaloacetate  (cytoplasm)
   Genes: g.206609.CDS.2952

2. L-aspartate oxidase, EC 1.4.3.16
   L-aspartate + O2 => Hydrogen peroxide + H+ + Iminoaspartate  (cytoplasm)
   Genes: g.206609.CDS.2952

3. quinolinate synthase, EC 4.1.99.-
   Dihydroxyacetone phosphate + Iminoaspartate => 2 H2O + phosphate + quinolinate(2-)  (cytoplasm)
   Genes: g.206609.CDS.4041

4. Nicotinate-Nucleotide Diphosphorylase (Carboxylating), EC 2.4.2.19
   2 H+ + 5-Phospho-alpha-D-ribose 1-diphosphate + quinolinate(2-) => CO2 + Nicotinate D-ribonucleotide + Diphosphate  (cytoplasm)
   Genes: g.206609.CDS.3608 or g.206609.CDS.1046

5. Nicotinate-Nucleotide Adenylyltransferase, EC 2.7.7.1, 2.7.7.18
   ATP + H+ + Nicotinate D-ribonucleotide => Deamino-NAD+ + Diphosphate  (cytoplasm)
   Genes: g.206609.CDS.4429 or g.206609.CDS.4429

6. NAD synthase (nh3), EC 6.3.1.5, 6.3.5.1
   ATP + Deamino-NAD+ + Ammonium => AMP + H+ + NAD+ + Diphosphate  (cytoplasm)
   Genes: g.206609.CDS.1226 or g.206609.CDS.3328

7. NAD Synthase (Glutamine-Hydrolysing), EC 6.3.5.1
   ATP + Deamino-NAD+ + L-glutamine + H2O => AMP + L-glutamate + H+ + NAD+ + Diphosphate  (cytoplasm)
   Genes: g.206609.CDS.3328

8. Nicotinate-nucleotide dimethylbenzimidazole phosphoribosyltransferase, EC 2.4.2.21
   5,6-Dimethylbenzimidazole + Nicotinate D-ribonucleotide => N1-(5-Phospho-alpha-D-ribosyl)-5,6-dimethylbenzimidazole + H+ + Nicotinate  (cytoplasm)
   Genes: g.206609.CDS.2772

9. NAPRTase, EC 2.4.2.11
   H+ + Nicotinate + 5-Phospho-alpha-D-ribose 1-diphosphate => Nicotinate D-ribonucleotide + Diphosphate  (cytoplasm)
   Genes: g.206609.CDS.3726

10. nucleotide phosphatase, EC 2.4.2.1
   H+ + Nicotinate + alpha-D-Ribose 1-phosphate <=> Nicotinate D-ribonucleoside + phosphate  (cytoplasm)
   Genes: g.206609.CDS.2984

11. NAD Kinase, EC 2.7.1.23
   ATP + NAD+ => ADP + H+ + NADP+  (cytoplasm)
   Genes: g.206609.CDS.544

12. NAD kinase (dTTP), EC 2.7.1.23
   dTTP + NAD+ => dTDP + H+ + NADP+  (cytoplasm)
   Genes: g.206609.CDS.544

13. nicotinamide-nucleotide adenylyltransferase, EC 2.7.7.1, 2.7.7.18
   ATP + H+ + NMN => NAD+ + Diphosphate  (cytoplasm)
   Genes: g.206609.CDS.4429

14. NMN phosphatase, EC 3.1.3.2
   ADP + H+ + NMN => ATP + N-Ribosylnicotinamide  (cytoplasm)
   Genes: g.206609.CDS.1658 or g.206609.CDS.3202

15. Purine-Nucleoside Phosphorylase, EC 2.4.2.-, 2.4.2.1
   phosphate + N-Ribosylnicotinamide <=> H+ + Nicotinamide + alpha-D-Ribose 1-phosphate  (cytoplasm)
   Genes: g.206609.CDS.2984

16. nicotinamidase, EC 3.5.1.19
   H2O + Nicotinamide => Nicotinate + Ammonium  (cytoplasm)
   Genes: g.206609.CDS.3880

17. NAD(P) transhydrogenase (B-specific), EC 1.6.1.1
   NAD+ + NADPH <=> NADH + NADP+  (cytoplasm)
   Genes: g.206609.CDS.209

Subsystem: NAD metabolism